L-leucine biosynthesis in Mycolicibacterium psychrotolerans

Class: Amino-acid biosynthesis. Proteins placed by automatic annotation (unreviewed entries).

Sub-pathway: L-leucine from 3-methyl-2-oxobutanoate
Step 1 of 4: 2-isopropylmalate synthase (EC 2.3.3.13). Genes: leuA (MPSYJ_14100, A0A7I7M9B3)
  3-methyl-2-oxobutanoate + acetyl-CoA + H2O = (2S)-2-isopropylmalate + CoA + H(+) [RHEA:21524]
Step 2 of 4: 3-isopropylmalate dehydratase (EC 4.2.1.33). Genes: leuC (MPSYJ_45290, A0A7I7MFW6), leuD (MPSYJ_45280, A0A7I7MH31)
  (2R,3S)-3-isopropylmalate = (2S)-2-isopropylmalate [RHEA:32287]
Step 3 of 4: 3-isopropylmalate dehydrogenase (EC 1.1.1.85). Genes: leuB (MPSYJ_45350, A0A7I7MFI7)
  (2R,3S)-3-isopropylmalate + NAD(+) = 4-methyl-2-oxopentanoate + CO2 + NADH [RHEA:32271]
Step 4 of 4: branched-chain-amino-acid transaminase (EC 2.6.1.42). Genes: ilvE (MPSYJ_30850, A0A7I7MBK0)
  L-isoleucine + 2-oxoglutarate = (S)-3-methyl-2-oxopentanoate + L-glutamate [RHEA:24801]
  L-valine + 2-oxoglutarate = 3-methyl-2-oxobutanoate + L-glutamate [RHEA:24813]
  L-leucine + 2-oxoglutarate = 4-methyl-2-oxopentanoate + L-glutamate [RHEA:18321]
